Galactose metabolism in Roseovarius faecimaris

Class: Carbohydrate metabolism. Proteins placed by automatic annotation (unreviewed entries).

Member: UDP-glucose 4-epimerase (EC 5.1.3.2). Genes: galE (EI983_18180, A0A6I6ITL4)
  UDP-alpha-D-glucose = UDP-alpha-D-galactose [RHEA:22168]
